Pathway: One carbon pool by folate - Rhizobium favelukesii
KEGG pathway rhl00670
Organism: Rhizobium favelukesii (Prokaryotes > Bacteria > Alphaproteobacteria > Rhizobium)
Genes are placed on KEGG's reference pathway by orthology. The organism may not use every step.
Class: Metabolism > Metabolism of cofactors and vitamins

## C1-unit interconversion, prokaryotes (module M00140, complete in this genome)
Step 1: Tetrahydrofolate <=> 5,10-Methylenetetrahydrofolate. 5,10-Methylenetetrahydrofolate + Glycine + H2O <=> Tetrahydrofolate + L-Serine (R00945, EC 2.1.2.1). Catalysed by glycine hydroxymethyltransferase: glyA (LPU83_1465).
Step 2: 5,10-Methylenetetrahydrofolate <=> 5,10-Methenyltetrahydrofolate. 5,10-Methylenetetrahydrofolate + NADP+ <=> 5,10-Methenyltetrahydrofolate + NADPH (R01220, EC 1.5.1.5). Catalysed by methylenetetrahydrofolate dehydrogenase (NADP+) / methenyltetrahydrofolate cyclohydrolase: LPU83_0833, LPU83_pLPU83c0696.
Step 3: 5,10-Methenyltetrahydrofolate <=> 10-Formyltetrahydrofolate. 5,10-Methenyltetrahydrofolate + H2O <=> 10-Formyltetrahydrofolate + H+ (R01655, EC 3.5.4.9). Catalysed by methylenetetrahydrofolate dehydrogenase (NADP+) / methenyltetrahydrofolate cyclohydrolase: LPU83_0833, LPU83_pLPU83c0696.
Step 4: 10-Formyltetrahydrofolate <=> Tetrahydrofolate. Tetrahydrofolate + Formate + ATP <=> ADP + Orthophosphate + 10-Formyltetrahydrofolate (R00943, EC 6.3.4.3). Catalysed by formate--tetrahydrofolate ligase: fhs (LPU83_2984).

## Betaine biosynthesis, choline => betaine (module M00555, complete in this genome)
Step 1: Choline => Betaine aldehyde. Choline + Acceptor <=> Betaine aldehyde + Reduced acceptor (R01025, EC 1.1.99.1). Catalysed by choline dehydrogenase: betA (LPU83_1115).
Step 2: Betaine aldehyde => Betaine. Betaine aldehyde + NAD+ + H2O <=> Betaine + NADH + 2 H+ (R02565, EC 1.2.1.8). Catalysed by betaine-aldehyde dehydrogenase: betB (LPU83_1116). Alternatively: Betaine aldehyde + NADP+ + H2O <=> Betaine + NADPH + 2 H+ (R02566, EC 1.2.1.8). Catalysed by betaine-aldehyde dehydrogenase: betB.

## Methionine degradation (module M00035, partly present)
Step 1: L-Methionine => S-Adenosyl-L-methionine. Orthophosphate + Diphosphate + S-Adenosyl-L-methionine <=> ATP + L-Methionine + H2O (R00177, EC 2.5.1.6). Catalysed by S-adenosylmethionine synthetase: metK (LPU83_0459).
Step 2: S-Adenosyl-L-methionine => S-Adenosyl-L-homocysteine. Reaction R04858. No gene is listed for this step.
Step 3: S-Adenosyl-L-homocysteine => L-Homocysteine. S-Adenosyl-L-homocysteine + H2O <=> Adenosine + L-Homocysteine (R00192, EC 3.13.2.1). Catalysed by adenosylhomocysteinase: ahcY1 (LPU83_0031), ahcY3 (LPU83_0913).
Step 4: L-Serine + L-Homocysteine => L-Cystathionine. Reaction R01290. No gene is listed for this step.

## Further reactions
- N,N-Dimethylglycine => Sarcosine. N,N-Dimethylglycine + Tetrahydrofolate + Electron-transferring flavoprotein <=> Sarcosine + 5,10-Methylenetetrahydrofolate + Reduced electron-transferring flavoprotein (R01565, EC 1.5.8.4). Catalysed by dimethylglycine dehydrogenase: LPU83_2074.
- 5-Methyltetrahydrofolate <=> Tetrahydrofolate. 5-Methyltetrahydrofolate + L-Homocysteine <=> Tetrahydrofolate + L-Methionine (R00946, EC 2.1.1.13). Catalysed by 5-methyltetrahydrofolate--homocysteine methyltransferase: metH (LPU83_2790).
- Tetrahydrofolate <=> 5,10-Methylenetetrahydrofolate. [Protein]-S8-aminomethyldihydrolipoyllysine + Tetrahydrofolate <=> Dihydrolipoylprotein + 5,10-Methylenetetrahydrofolate + Ammonia (R04125, EC 2.1.2.10). Catalysed by glycine cleavage system T protein (aminomethyltransferase): gcvT3 (LPU83_2348), LPU83_pLPU83c0697, LPU83_pLPU83c0703.
- 5,10-Methylenetetrahydrofolate <=> Dihydrofolate. dUMP + 5,10-Methylenetetrahydrofolate <=> Dihydrofolate + dTMP (R02101, EC 2.1.1.45). Catalysed by thymidylate synthase: thyA (LPU83_2682).
- Dihydrofolate <=> Tetrahydrofolate. Tetrahydrofolate + NAD+ <=> Dihydrofolate + NADH + H+ (R00936, EC 1.5.1.3). Catalysed by dihydrofolate reductase: folA5 (LPU83_2681).
- Dihydrofolate <=> Tetrahydrofolate. Tetrahydrofolate + NADP+ <=> Dihydrofolate + NADPH + H+ (R00939, EC 1.5.1.3). Catalysed by dihydrofolate reductase: folA5.
- 5,10-Methylenetetrahydrofolate => 5-Methyltetrahydrofolate. 5-Methyltetrahydrofolate + NAD+ <=> 5,10-Methylenetetrahydrofolate + NADH + H+ (R07168, EC 1.5.1.54). Catalysed by methylenetetrahydrofolate reductase (NADH): metF (LPU83_2757).
- 5,10-Methenyltetrahydrofolate => Folinic acid. Folinic acid <=> 5,10-Methenyltetrahydrofolate + H2O (R02300, EC 2.1.2.10). Catalysed by glycine cleavage system T protein (aminomethyltransferase): gcvT3, LPU83_pLPU83c0697, LPU83_pLPU83c0703.
- Folinic acid => 5,10-Methenyltetrahydrofolate. ATP + Folinic acid + H+ <=> ADP + Orthophosphate + 5,10-Methenyltetrahydrofolate (R02301, EC 6.3.3.2). Catalysed by 5-formyltetrahydrofolate cyclo-ligase: LPU83_3438.
- 5,10-Methenyltetrahydrofolate => Tetrahydrofolate. 5'-Phosphoribosylglycinamide + 5,10-Methenyltetrahydrofolate + H2O <=> 5'-Phosphoribosyl-N-formylglycinamide + Tetrahydrofolate (R04326, EC 2.1.2.2). Catalysed by phosphoribosylglycinamide formyltransferase 1: purN (LPU83_1439).
- 10-Formyltetrahydrofolate => Tetrahydrofolate. 10-Formyltetrahydrofolate + H2O <=> Formate + Tetrahydrofolate (R00944, EC 3.5.1.10). Catalysed by formyltetrahydrofolate deformylase: purU (LPU83_0198), purU (LPU83_pLPU83c0695).
- 10-Formyltetrahydrofolate <=> Tetrahydrofolate. 10-Formyltetrahydrofolate + 5'-Phosphoribosylglycinamide <=> Tetrahydrofolate + 5'-Phosphoribosyl-N-formylglycinamide (R04325, EC 2.1.2.2). Catalysed by phosphoribosylglycinamide formyltransferase 1: purN.
- 10-Formyltetrahydrofolate <=> Tetrahydrofolate. 10-Formyltetrahydrofolate + 1-(5'-Phosphoribosyl)-5-amino-4-imidazolecarboxamide <=> Tetrahydrofolate + 1-(5'-Phosphoribosyl)-5-formamido-4-imidazolecarboxamide (R04560, EC 2.1.2.3). Catalysed by phosphoribosylaminoimidazolecarboxamide formyltransferase / IMP cyclohydrolase: purH (LPU83_4187).
- Folate => Tetrahydrofolate. Tetrahydrofolate + 2 NAD+ <=> Folate + 2 NADH + 2 H+ (R00937, EC 1.5.1.3). Catalysed by dihydrofolate reductase: folA5.
- Folate => Tetrahydrofolate. Tetrahydrofolate + 2 NADP+ <=> Folate + 2 NADPH + 2 H+ (R00940, EC 1.5.1.3). Catalysed by dihydrofolate reductase: folA5.
- Folate <=> Dihydrofolate. Dihydrofolate + NAD+ <=> Folate + NADH + H+ (R02235, EC 1.5.1.3). Catalysed by dihydrofolate reductase: folA5.
- Folate <=> Dihydrofolate. Dihydrofolate + NADP+ <=> Folate + NADPH + H+ (R02236, EC 1.5.1.3). Catalysed by dihydrofolate reductase: folA5.

## Other genes on the map
- gcvP (LPU83_2346): glycine dehydrogenase [K00281; EC 1.4.4.2]
- lpd (LPU83_2555): dihydrolipoamide dehydrogenase [K00382; EC 1.8.1.4]
- lpdA (LPU83_3911): dihydrolipoamide dehydrogenase [K00382; EC 1.8.1.4]
- lpdV (LPU83_pLPU83d0278): Dihydrolipoyl dehydrogenase [K00382; EC 1.8.1.4]
- gcvH (LPU83_2347): Glycine cleavage system H protein, mitochondrial [K02437]

## Modules complete in this genome
- Tetrahydrofolate biosynthesis, GTP => THF (M00126)
- C1-unit interconversion, prokaryotes (M00140)
- Betaine biosynthesis, choline => betaine (M00555)
- Glycine cleavage system (M00621)
